Pathway: Nitrogen metabolism - Streptomyces armeniacus
KEGG pathway sarm00910
Organism: Streptomyces armeniacus (Prokaryotes > Bacteria > Actinomycetota > Streptomyces)
The steps and any description are KEGG's general ones. This genome's genes are matched to them by orthology.
Class: Metabolism > Energy metabolism

[Assimilatory nitrate reduction, nitrate => ammonia (module M00531, partly present)]
1. Nitrate <=> Nitrite. Nitrite + Acceptor + H2O <=> Nitrate + Reduced acceptor (R00798, EC 1.7.99.-). Catalysed by assimilatory nitrate reductase electron transfer subunit: DVA86_21095; assimilatory nitrate reductase catalytic subunit: DVA86_21065.
2. Nitrite => Ammonia. Ammonia + 3 NAD+ + 2 H2O <=> Nitrite + 3 NADH + 3 H+ (R00787, EC 1.7.1.15). Catalysed by nitrite reductase (NADH) large subunit: DVA86_21100; nitrite reductase (NADH) small subunit: nirD (DVA86_21105).

[Further reactions]
- Ammonia => L-Glutamine. ATP + L-Glutamate + Ammonia <=> ADP + Orthophosphate + L-Glutamine (R00253, EC 6.3.1.2). Catalysed by glutamine synthetase: DVA86_05515, glnA (DVA86_09295), glnA (DVA86_24720).
- L-Glutamate <=> Ammonia. L-Glutamate + NAD+ + H2O <=> 2-Oxoglutarate + Ammonia + NADH + H+ (R00243, EC 1.4.1.2). Catalysed by glutamate dehydrogenase: DVA86_30985.
- L-Glutamate <=> Ammonia. L-Glutamate + NADP+ + H2O <=> 2-Oxoglutarate + Ammonia + NADPH + H+ (R00248, EC 1.4.1.13, 1.4.1.4). Catalysed by glutamate dehydrogenase (NADP+): DVA86_02360; glutamate synthase (NADPH) large chain: DVA86_31815; glutamate synthase (NADPH) small chain: DVA86_31810.
- L-Glutamine => L-Glutamate. 2 L-Glutamate + NADP+ <=> L-Glutamine + 2-Oxoglutarate + NADPH + H+ (R00114, EC 1.4.1.13). Catalysed by glutamate synthase (NADPH) large chain: DVA86_31815; glutamate synthase (NADPH) small chain: DVA86_31810.
- CO2 => HCO3-. HCO3- + H+ <=> CO2 + H2O (R10092, EC 4.2.1.1). Catalysed by carbonic anhydrase: DVA86_08270, DVA86_14180, DVA86_28330.
- 2-Nitropropane => Nitrite. Ethylnitronate + Oxygen + Reduced FMN <=> Acetaldehyde + Nitrite + FMN + H2O (R00025, EC 1.13.12.16). Catalysed by nitronate monooxygenase: DVA86_14455.

[Other genes on the map]
- DVA86_11260: NarK/NasA family nitrate transporter [K02575]
